A KEGG organism pathway
Organism: Nesoenas mayeri (pink pigeon)
The steps and any description are KEGG's general ones. This genome's genes are matched to them by orthology.
Only part of this genome's gene assignments is listed here.

Reaction sequence 1:
(1) Palmitoyl-CoA => trans-Hexadec-2-enoyl-CoA. Palmitoyl-CoA + FAD <=> trans-Hexadec-2-enoyl-CoA + FADH2 (R01279, EC 1.3.3.6, 1.3.8.7). Catalysed by acyl-CoA oxidase: ACOX3 (308039663), ACOX1 (308047622); acyl-CoA dehydrogenase: ACADM (308043230).
(2) trans-Hexadec-2-enoyl-CoA <=> (S)-3-Hydroxyhexadecanoyl-CoA. (S)-3-Hydroxyhexadecanoyl-CoA <=> trans-Hexadec-2-enoyl-CoA + H2O (R04738, EC 4.2.1.17). Catalysed by enoyl-CoA hydratase: ECHS1 (308042450); enoyl-CoA hydratase / 3-hydroxyacyl-CoA dehydrogenase / 3,2-trans-enoyl-CoA isomerase: EHHADH (308043667); enoyl-CoA hydratase / long-chain 3-hydroxyacyl-CoA dehydrogenase: HADHA (308038500).
(3) (S)-3-Hydroxyhexadecanoyl-CoA <=> 3-Oxopalmitoyl-CoA. (S)-3-Hydroxyhexadecanoyl-CoA + NAD+ <=> 3-Oxopalmitoyl-CoA + NADH + H+ (R04737, EC 1.1.1.211, 1.1.1.35). Catalysed by enoyl-CoA hydratase / 3-hydroxyacyl-CoA dehydrogenase / 3,2-trans-enoyl-CoA isomerase: EHHADH; enoyl-CoA hydratase / long-chain 3-hydroxyacyl-CoA dehydrogenase: HADHA.
(4) 3-Oxopalmitoyl-CoA <=> Tetradecanoyl-CoA + Acetyl-CoA. Tetradecanoyl-CoA + Acetyl-CoA <=> CoA + 3-Oxopalmitoyl-CoA (R03991, EC 2.3.1.16). Catalysed by acetyl-CoA acyltransferase 2: ACAA2 (308052210).
(5) Tetradecanoyl-CoA => trans-Tetradec-2-enoyl-CoA. Tetradecanoyl-CoA + FAD <=> trans-Tetradec-2-enoyl-CoA + FADH2 (R03990, EC 1.3.3.6, 1.3.8.7). Catalysed by acyl-CoA oxidase: ACOX3, ACOX1; acyl-CoA dehydrogenase: ACADM.
(6) trans-Tetradec-2-enoyl-CoA <=> (S)-3-Hydroxytetradecanoyl-CoA. (S)-3-Hydroxytetradecanoyl-CoA <=> trans-Tetradec-2-enoyl-CoA + H2O (R04740, EC 4.2.1.17). Catalysed by enoyl-CoA hydratase: ECHS1; enoyl-CoA hydratase / 3-hydroxyacyl-CoA dehydrogenase / 3,2-trans-enoyl-CoA isomerase: EHHADH; enoyl-CoA hydratase / long-chain 3-hydroxyacyl-CoA dehydrogenase: HADHA.
(7) (S)-3-Hydroxytetradecanoyl-CoA <=> 3-Oxotetradecanoyl-CoA. (S)-3-Hydroxytetradecanoyl-CoA + NAD+ <=> 3-Oxotetradecanoyl-CoA + NADH (R04739, EC 1.1.1.211, 1.1.1.35). Catalysed by enoyl-CoA hydratase / 3-hydroxyacyl-CoA dehydrogenase / 3,2-trans-enoyl-CoA isomerase: EHHADH; enoyl-CoA hydratase / long-chain 3-hydroxyacyl-CoA dehydrogenase: HADHA.
(8) 3-Oxotetradecanoyl-CoA <=> Lauroyl-CoA + Acetyl-CoA. Lauroyl-CoA + Acetyl-CoA <=> CoA + 3-Oxotetradecanoyl-CoA (R03858, EC 2.3.1.16). Catalysed by acetyl-CoA acyltransferase 2: ACAA2.
(9) Lauroyl-CoA => 2-trans-Dodecenoyl-CoA. Lauroyl-CoA + FAD <=> 2-trans-Dodecenoyl-CoA + FADH2 (R03857, EC 1.3.3.6, 1.3.8.7). Catalysed by acyl-CoA oxidase: ACOX3, ACOX1; acyl-CoA dehydrogenase: ACADM.
(10) 2-trans-Dodecenoyl-CoA <=> (S)-3-Hydroxydodecanoyl-CoA. (S)-3-Hydroxydodecanoyl-CoA <=> 2-trans-Dodecenoyl-CoA + H2O (R04170, EC 4.2.1.17). Catalysed by enoyl-CoA hydratase: ECHS1; enoyl-CoA hydratase / 3-hydroxyacyl-CoA dehydrogenase / 3,2-trans-enoyl-CoA isomerase: EHHADH; enoyl-CoA hydratase / long-chain 3-hydroxyacyl-CoA dehydrogenase: HADHA.
(11) (S)-3-Hydroxydodecanoyl-CoA <=> 3-Oxododecanoyl-CoA. (S)-3-Hydroxydodecanoyl-CoA + NAD+ <=> 3-Oxododecanoyl-CoA + NADH + H+ (R04741, EC 1.1.1.211, 1.1.1.35). Catalysed by enoyl-CoA hydratase / 3-hydroxyacyl-CoA dehydrogenase / 3,2-trans-enoyl-CoA isomerase: EHHADH; enoyl-CoA hydratase / long-chain 3-hydroxyacyl-CoA dehydrogenase: HADHA.
(12) 3-Oxododecanoyl-CoA <=> Decanoyl-CoA + Acetyl-CoA. Decanoyl-CoA + Acetyl-CoA <=> CoA + 3-Oxododecanoyl-CoA (R04742, EC 2.3.1.16). Catalysed by acetyl-CoA acyltransferase 2: ACAA2.
(13) Decanoyl-CoA => trans-Dec-2-enoyl-CoA. Decanoyl-CoA + FAD <=> trans-Dec-2-enoyl-CoA + FADH2 (R04754, EC 1.3.3.6, 1.3.8.7). Catalysed by acyl-CoA oxidase: ACOX3, ACOX1; acyl-CoA dehydrogenase: ACADM.
(14) trans-Dec-2-enoyl-CoA <=> (S)-Hydroxydecanoyl-CoA. (S)-Hydroxydecanoyl-CoA <=> trans-Dec-2-enoyl-CoA + H2O (R04744, EC 4.2.1.17). Catalysed by enoyl-CoA hydratase: ECHS1; enoyl-CoA hydratase / 3-hydroxyacyl-CoA dehydrogenase / 3,2-trans-enoyl-CoA isomerase: EHHADH; enoyl-CoA hydratase / long-chain 3-hydroxyacyl-CoA dehydrogenase: HADHA.
(15) (S)-Hydroxydecanoyl-CoA <=> 3-Oxodecanoyl-CoA. (S)-Hydroxydecanoyl-CoA + NAD+ <=> 3-Oxodecanoyl-CoA + NADH + H+ (R04743, EC 1.1.1.211, 1.1.1.35). Catalysed by enoyl-CoA hydratase / 3-hydroxyacyl-CoA dehydrogenase / 3,2-trans-enoyl-CoA isomerase: EHHADH; enoyl-CoA hydratase / long-chain 3-hydroxyacyl-CoA dehydrogenase: HADHA.
(16) 3-Oxodecanoyl-CoA <=> Octanoyl-CoA + Acetyl-CoA. Octanoyl-CoA + Acetyl-CoA <=> CoA + 3-Oxodecanoyl-CoA (R03778, EC 2.3.1.16). Catalysed by acetyl-CoA acyltransferase 2: ACAA2.
(17) Octanoyl-CoA => trans-Oct-2-enoyl-CoA. Octanoyl-CoA + FAD <=> trans-Oct-2-enoyl-CoA + FADH2 (R03777, EC 1.3.3.6, 1.3.8.7). Catalysed by acyl-CoA oxidase: ACOX3, ACOX1; acyl-CoA dehydrogenase: ACADM.
(18) trans-Oct-2-enoyl-CoA <=> (S)-3-Hydroxyoctanoyl-CoA. (S)-3-Hydroxyoctanoyl-CoA <=> trans-Oct-2-enoyl-CoA + H2O (R04746, EC 4.2.1.17). Catalysed by enoyl-CoA hydratase: ECHS1; enoyl-CoA hydratase / 3-hydroxyacyl-CoA dehydrogenase / 3,2-trans-enoyl-CoA isomerase: EHHADH; enoyl-CoA hydratase / long-chain 3-hydroxyacyl-CoA dehydrogenase: HADHA.
(19) (S)-3-Hydroxyoctanoyl-CoA <=> 3-Oxooctanoyl-CoA. (S)-3-Hydroxyoctanoyl-CoA + NAD+ <=> 3-Oxooctanoyl-CoA + NADH + H+ (R04745, EC 1.1.1.211, 1.1.1.35). Catalysed by enoyl-CoA hydratase / 3-hydroxyacyl-CoA dehydrogenase / 3,2-trans-enoyl-CoA isomerase: EHHADH; enoyl-CoA hydratase / long-chain 3-hydroxyacyl-CoA dehydrogenase: HADHA.
(20) 3-Oxooctanoyl-CoA <=> Hexanoyl-CoA + Acetyl-CoA. Hexanoyl-CoA + Acetyl-CoA <=> CoA + 3-Oxooctanoyl-CoA (R04747, EC 2.3.1.16). Catalysed by acetyl-CoA acyltransferase 2: ACAA2.
(21) Hexanoyl-CoA => trans-Hex-2-enoyl-CoA. Hexanoyl-CoA + FAD <=> trans-Hex-2-enoyl-CoA + FADH2 (R04751, EC 1.3.3.6, 1.3.8.7). Catalysed by acyl-CoA oxidase: ACOX3, ACOX1; acyl-CoA dehydrogenase: ACADM.
(22) trans-Hex-2-enoyl-CoA <=> (S)-Hydroxyhexanoyl-CoA. (S)-Hydroxyhexanoyl-CoA <=> trans-Hex-2-enoyl-CoA + H2O (R04749, EC 4.2.1.17). Catalysed by enoyl-CoA hydratase: ECHS1; enoyl-CoA hydratase / 3-hydroxyacyl-CoA dehydrogenase / 3,2-trans-enoyl-CoA isomerase: EHHADH; enoyl-CoA hydratase / long-chain 3-hydroxyacyl-CoA dehydrogenase: HADHA.
(23) (S)-Hydroxyhexanoyl-CoA <=> 3-Oxohexanoyl-CoA. (S)-Hydroxyhexanoyl-CoA + NAD+ <=> 3-Oxohexanoyl-CoA + NADH + H+ (R04748, EC 1.1.1.211, 1.1.1.35). Catalysed by enoyl-CoA hydratase / 3-hydroxyacyl-CoA dehydrogenase / 3,2-trans-enoyl-CoA isomerase: EHHADH; enoyl-CoA hydratase / long-chain 3-hydroxyacyl-CoA dehydrogenase: HADHA.
(24) 3-Oxohexanoyl-CoA <=> Butanoyl-CoA + Acetyl-CoA. Acetyl-CoA + Butanoyl-CoA <=> CoA + 3-Oxohexanoyl-CoA (R01177, EC 2.3.1.16). Catalysed by acetyl-CoA acyltransferase 2: ACAA2.
(25) Butanoyl-CoA => Crotonoyl-CoA. Butanoyl-CoA + FAD <=> FADH2 + Crotonoyl-CoA (R01175, EC 1.3.3.6, 1.3.8.7). Catalysed by acyl-CoA oxidase: ACOX3, ACOX1; acyl-CoA dehydrogenase: ACADM.
(26) Crotonoyl-CoA <=> (S)-3-Hydroxybutanoyl-CoA. (S)-3-Hydroxybutanoyl-CoA <=> Crotonoyl-CoA + H2O (R03026, EC 4.2.1.17). Catalysed by enoyl-CoA hydratase: ECHS1; enoyl-CoA hydratase / 3-hydroxyacyl-CoA dehydrogenase / 3,2-trans-enoyl-CoA isomerase: EHHADH; enoyl-CoA hydratase / long-chain 3-hydroxyacyl-CoA dehydrogenase: HADHA.
(27) (S)-3-Hydroxybutanoyl-CoA <=> Acetoacetyl-CoA. (S)-3-Hydroxybutanoyl-CoA + NAD+ <=> Acetoacetyl-CoA + NADH + H+ (R01975, EC 1.1.1.35). Catalysed by enoyl-CoA hydratase / 3-hydroxyacyl-CoA dehydrogenase / 3,2-trans-enoyl-CoA isomerase: EHHADH.
(28) Acetoacetyl-CoA <=> Acetyl-CoA. 2 Acetyl-CoA <=> CoA + Acetoacetyl-CoA (R00238, EC 2.3.1.16). Catalysed by acetyl-CoA acyltransferase 2: ACAA2.

Further reactions:
Hexadecanoic acid <=> Palmitoyl-CoA. ATP + Hexadecanoic acid + CoA <=> AMP + Palmitoyl-CoA + Diphosphate (R01280, EC 6.2.1.3). Catalysed by long-chain-fatty-acid---CoA ligase: ACSL1 (308040264), ACSL5 (308042183), ACSL3 (308043568), ACSL4 (308045534), ACSL6 (308045891).
L-Palmitoylcarnitine => Palmitoyl-CoA. Palmitoyl-CoA + L-Carnitine <=> CoA + L-Palmitoylcarnitine (R01923, EC 2.3.1.21). Catalysed by carnitine O-palmitoyltransferase 2: CPT2 (308042758); carnitine O-palmitoyltransferase 1, muscle isoform: CPT1B (308053080).
cis,cis-3,6-Dodecadienoyl-CoA <=> trans,cis-Lauro-2,6-dienoyl-CoA (R04756, EC 5.3.3.8). Catalysed by enoyl-CoA hydratase / 3-hydroxyacyl-CoA dehydrogenase / 3,2-trans-enoyl-CoA isomerase: EHHADH.
Aldehyde <=> Fatty acid. Aldehyde + NAD+ + H2O <=> Fatty acid + NADH + H+ (R00631, EC 1.2.1.3). Catalysed by aldehyde dehydrogenase family 9 member A1: ALDH9A1 (308043231).
Fatty acid => omega-Hydroxy fatty acid. Fatty acid + Oxygen + [Reduced NADPH---hemoprotein reductase] <=> omega-Hydroxy fatty acid + [Oxidized NADPH---hemoprotein reductase] + H2O (R01348, EC 1.14.14.80). Catalysed by long-chain fatty acid omega-monooxygenase: CYP2U1 (308039748).

This pathway is Fatty acid degradation - Nesoenas mayeri (pink pigeon).
KEGG pathway nmay00071
Class: Metabolism > Lipid metabolism

Modules complete in this genome:
beta-Oxidation, acyl-CoA synthesis (M00086)
beta-Oxidation (M00087)
